One subsystem of KBase model GCF_000317795.1, a genome-scale metabolic model of Caldisphaera lagunensis DSM 15908: 6 reactions and 2 genes.
The model file names no subsystems; reactions are grouped by the subsystem or pathway that their identifiers have in BiGG, VMH, KEGG or MetaCyc, so a group may be only a fragment of its pathway.

1. L-2-Aminoadipate:2-oxoglutarate aminotransferase, EC 2.6.1.39
   2-Oxoglutarate + L-2-Aminoadipate <-> L-Glutamate + 2-Oxoadipate  (cytosol)
   Genes: CALAG_RS05850
   KEGG R01939

2. rxn03012, EC 3.5.99.-
   L-2-Amino-6-oxopimelate -> H2O + H+ + tetrahydrodipicolinate  (cytosol)
   KEGG R04336

3. meso-2,6-diaminoheptanedioate carboxy-lyase (L-lysine-forming), EC 4.1.1.20
   H+ + meso-2,6-Diaminopimelate -> CO2 + L-Lysine  (cytosol)
   Genes: lysA [CALAG_RS00380]
   KEGG R00451

4. UDP-N-acetylmuramoyl-L-alanyl-D-glutamate:(L)-meso-2,6-diaminoheptanedioate gamma-ligase (ADP-forming), EC 6.3.2.13
   ATP + meso-2,6-Diaminopimelate + UDP-N-acetylmuramoyl-L-alanyl-D-glutamate -> ADP + Phosphate + H+ + UDP-N-acetylmuramoyl-L-alanyl-D-gamma-glutamyl-meso-2-6-diaminopimelate  (cytosol)
   KEGG R02788

5. UDP-N-acetylmuramoyl-L-alanyl-D-glutamyl-meso-2,6-diaminoheptanedioate:D-alanyl-D-alanine ligase(ADP-forming), EC 6.3.2.10, 6.3.2.15
   ATP + Ala-Ala + UDP-N-acetylmuramoyl-L-alanyl-D-gamma-glutamyl-meso-2-6-diaminopimelate -> ADP + Phosphate + H+ + UDP-N-acetylmuramoyl-L-alanyl-D-glutamyl-6-carboxy-L-lysyl-D-alanyl- D-alanine  (cytosol)
   KEGG R04617

6. 2,3,4,5-Tetrahydrodipicolinate:NADP+ oxidoreductase, EC 1.3.1.26
   NADPH + H+ + Dihydrodipicolinate -> NADP + tetrahydrodipicolinate  (cytosol)
   KEGG R04199

Subsystem: Lysine biosynthesis